EMBL GEMs Youngiibacter fragilis 232 1: Anaplerotic Reactions
Organism: Youngiibacter fragilis 232 1
5 reactions and 4 genes.
The model file names no subsystems; reactions are grouped by the subsystem or pathway that their identifiers have in BiGG, VMH, KEGG or MetaCyc, so a group may be only a fragment of its pathway.

reaction | equation | compartment | EC | gene rule | PMID
Malic enzyme (NAD) | L-Malate + NAD+ -> CO2 + NADH + Pyruvate | cytosol | 1.1.1.39 | WP_023387113.1 | -
Malic enzyme (NADP) | L-Malate + NADP+ -> CO2 + NADPH + Pyruvate | cytosol | 1.1.1.40 | WP_023387113.1 | -
Inorganic diphosphatase | H2O + Diphosphate -> H+ + 2 Phosphate | cytosol | 3.6.1.1 | WP_023387304.1 or WP_082447529.1 | -
Inorganic triphosphatase | H2O + Inorganic triphosphate -> H+ + Phosphate + Diphosphate | cytosol | 3.6.1.25 | WP_082447529.1 | -
Phosphoenolpyruvate carboxykinase | ATP + Oxaloacetate -> ADP + CO2 + Phosphoenolpyruvate | cytosol | 4.1.1.49 | WP_023388891.1 | -